Central Metabolism in Thermocrispum municipale DSM 44069
Subsystem of EMBL GEMs Thermocrispum municipale DSM 44069, a genome-scale metabolic model of Thermocrispum municipale DSM 44069. It holds 3 reactions and 4 genes.
The model file names no subsystems; reactions are grouped by the subsystem or pathway that their identifiers have in BiGG, VMH, KEGG or MetaCyc, so a group may be only a fragment of its pathway.

1. Isobutyryl-CoA mutase, EC 5.4.99.13
   Butanoyl-CoA ⇌ Isobutyryl-CoA  (cytosol)

2. Inositol 2-dehydrogenase, EC 1.1.1.18
   Myo-Inositol + NAD+ → H+ + NADH + 2-Inosose  (cytosol)
   Genes: WP_028849198.1 or WP_028850574.1 or WP_028851067.1

3. Pyruvate,phosphate dikinase., EC 2.7.9.1
   ATP + Phosphate + Pyruvate → AMP + H+ + Phosphoenolpyruvate + Diphosphate  (cytosol)
   Genes: WP_043661604.1